Organism: Telmatocola sphagniphila. Proteins placed by automatic annotation (unreviewed entries).

Sub-pathway: L-glutamate 5-semialdehyde from L-glutamate
Step 1 of 2: glutamate 5-kinase (EC 2.7.2.11). Genes: proB (KIH39_14280, A0A8E6B2F7)
  L-glutamate + ATP = L-glutamyl 5-phosphate + ADP [RHEA:14877]
Step 2 of 2: glutamate-5-semialdehyde dehydrogenase (EC 1.2.1.41). Genes: proA (KIH39_02250, A0A8E6B912)
  L-glutamate 5-semialdehyde + phosphate + NADP(+) = L-glutamyl 5-phosphate + NADPH + H(+) [RHEA:19541]

Sub-pathway: L-proline from L-glutamate 5-semialdehyde
Step 1 of 1: pyrroline-5-carboxylate reductase (EC 1.5.1.2). Genes: proC (KIH39_05335, A0A8E6EZ40)
  L-proline + NAD(+) = (S)-1-pyrroline-5-carboxylate + NADH + 2 H(+) [RHEA:14105]
  L-proline + NADP(+) = (S)-1-pyrroline-5-carboxylate + NADPH + 2 H(+) [RHEA:14109]

Pathway: L-proline biosynthesis (amino-acid biosynthesis) in Telmatocola sphagniphila.
